L-homocysteine biosynthesis in Bacteroides ovatus

Class: Amino-acid biosynthesis. Proteins placed by automatic annotation (unreviewed entries).

Sub-pathway: L-homocysteine from S-adenosyl-L-homocysteine
Step 1 of 1: adenosylhomocysteinase (EC 3.13.2.1). Genes: ahcY (F3D66_02555, A0A139KTR3)
  S-adenosyl-L-homocysteine + H2O = L-homocysteine + adenosine [RHEA:21708]
